A KEGG organism pathway
Organism: Leucobacter luti (Prokaryotes > Bacteria > Actinomycetota > Leucobacter)
Derived from the reference map by orthology, which does not show that the pathway is active here.

[Reactions]
trans-Cinnamate => cis-3-(3-Carboxyethenyl)-3,5-cyclohexadiene-1,2-diol. trans-Cinnamate + Oxygen + NADH + H+ <=> cis-3-(3-Carboxyethenyl)-3,5-cyclohexadiene-1,2-diol + NAD+ (R06783, EC 1.14.12.19). Catalysed by 3-phenylpropionate/trans-cinnamate dioxygenase ferredoxin component: K1X41_01780.
Phenylacetic acid => Phenylacetyl-CoA. ATP + Phenylacetic acid + CoA <=> AMP + Diphosphate + Phenylacetyl-CoA (R02539, EC 6.2.1.30). Catalysed by phenylacetate-CoA ligase: paaF (K1X41_05040).
Phenylacetyl-CoA => 2-(1,2-Epoxy-1,2-dihydrophenyl)acetyl-CoA. Phenylacetyl-CoA + Oxygen + NADPH + H+ <=> 2-(1,2-Epoxy-1,2-dihydrophenyl)acetyl-CoA + H2O + NADP+ (R09838, EC 1.14.13.149). Catalysed by ring-1,2-phenylacetyl-CoA epoxidase subunit PaaA: paaA (K1X41_05050); ring-1,2-phenylacetyl-CoA epoxidase subunit PaaB: paaB (K1X41_05055); ring-1,2-phenylacetyl-CoA epoxidase subunit PaaC: paaC (K1X41_05060); ring-1,2-phenylacetyl-CoA epoxidase subunit PaaD: paaJ (K1X41_05065); ring-1,2-phenylacetyl-CoA epoxidase subunit PaaE: paaK (K1X41_05070).
5-Carboxy-2-pentenoyl-CoA => (3S)-3-Hydroxyadipyl-CoA. 5-Carboxy-2-pentenoyl-CoA + H2O <=> (3S)-3-Hydroxyadipyl-CoA (R06942, EC 4.2.1.17). Catalysed by enoyl-CoA hydratase: K1X41_03725.
(3S)-3-Hydroxyadipyl-CoA => 3-Oxoadipyl-CoA. (3S)-3-Hydroxyadipyl-CoA + NAD+ <=> 3-Oxoadipyl-CoA + NADH + H+ (R06941, EC 1.1.1.157). Catalysed by 3-hydroxybutyryl-CoA dehydrogenase: K1X41_00545, K1X41_05025, K1X41_10510.
Phenylpropanoate => cis-3-(Carboxy-ethyl)-3,5-cyclo-hexadiene-1,2-diol. Phenylpropanoate + Oxygen + NADH + H+ <=> cis-3-(Carboxy-ethyl)-3,5-cyclo-hexadiene-1,2-diol + NAD+ (R06782, EC 1.14.12.19). Catalysed by 3-phenylpropionate/trans-cinnamate dioxygenase ferredoxin component: K1X41_01780.
Phenylacetyl-CoA => Phenylacetic acid. Phenylacetyl-CoA + H2O <=> Phenylacetic acid + CoA (R09840, EC 3.1.2.-). Catalysed by acyl-CoA thioesterase: paaI (K1X41_05045).
Phenylpyruvate <=> L-Phenylalanine. L-Phenylalanine + 2-Oxoglutarate <=> Phenylpyruvate + L-Glutamate (R00694, EC 2.6.1.1, 2.6.1.9). Catalysed by aspartate aminotransferase: K1X41_06695; histidinol-phosphate aminotransferase: K1X41_03875, hisC (K1X41_08560), K1X41_09235.
2-Phenylacetamide => Phenylacetic acid. 2-Phenylacetamide + H2O <=> Phenylacetic acid + Ammonia (R02540, EC 3.5.1.4). Catalysed by amidase: K1X41_10870, K1X41_14245.

The pathway described above: Phenylalanine metabolism - Leucobacter luti
KEGG pathway llut00360
Class: Metabolism > Amino acid metabolism
